Fatty acid degradation - Talpa occidentalis (Iberian mole)
KEGG pathway tod00071
Organism: Talpa occidentalis (Iberian mole) (Eukaryotes > Animals > Mammals > Eulipotyphla)
Genes are placed on KEGG's reference pathway by orthology. The organism may not use every step.
Class: Metabolism > Lipid metabolism

beta-Oxidation (module M00087, complete in this genome):
Step 1: Palmitoyl-CoA => trans-Hexadec-2-enoyl-CoA. Palmitoyl-CoA + FAD <=> trans-Hexadec-2-enoyl-CoA + FADH2 (R01279, EC 1.3.3.6, 1.3.8.7, 1.3.8.8, 1.3.8.9). Catalysed by acyl-CoA oxidase: ACOX1 (119230382), ACOX3 (119260761); acyl-CoA dehydrogenase: ACADM (119235903); long-chain-acyl-CoA dehydrogenase: ACADL (119256165); very long chain acyl-CoA dehydrogenase: ACADVL (119232659).
Step 2: trans-Hexadec-2-enoyl-CoA <=> (S)-3-Hydroxyhexadecanoyl-CoA. (S)-3-Hydroxyhexadecanoyl-CoA <=> trans-Hexadec-2-enoyl-CoA + H2O (R04738, EC 4.2.1.17). Catalysed by enoyl-CoA hydratase: ECHS1 (119234172); enoyl-CoA hydratase / 3-hydroxyacyl-CoA dehydrogenase / 3,2-trans-enoyl-CoA isomerase: EHHADH (119257360); enoyl-CoA hydratase / long-chain 3-hydroxyacyl-CoA dehydrogenase: HADHA (119259491).
Step 3: (S)-3-Hydroxyhexadecanoyl-CoA <=> 3-Oxopalmitoyl-CoA. (S)-3-Hydroxyhexadecanoyl-CoA + NAD+ <=> 3-Oxopalmitoyl-CoA + NADH + H+ (R04737, EC 1.1.1.211, 1.1.1.35). Catalysed by 3-hydroxyacyl-CoA dehydrogenase: HADH (119243646); enoyl-CoA hydratase / 3-hydroxyacyl-CoA dehydrogenase / 3,2-trans-enoyl-CoA isomerase: EHHADH; enoyl-CoA hydratase / long-chain 3-hydroxyacyl-CoA dehydrogenase: HADHA.
Step 4: 3-Oxopalmitoyl-CoA <=> Tetradecanoyl-CoA + Acetyl-CoA. Tetradecanoyl-CoA + Acetyl-CoA <=> CoA + 3-Oxopalmitoyl-CoA (R03991, EC 2.3.1.16). Catalysed by acetyl-CoA acyltransferase 2: ACAA2 (119243044); acetyl-CoA acyltransferase: 119231441, HADHB (119259490); acetyl-CoA acyltransferase 1: ACAA1 (119258017).
Step 5: Tetradecanoyl-CoA => trans-Tetradec-2-enoyl-CoA. Tetradecanoyl-CoA + FAD <=> trans-Tetradec-2-enoyl-CoA + FADH2 (R03990, EC 1.3.3.6, 1.3.8.7, 1.3.8.8, 1.3.8.9). Catalysed by acyl-CoA oxidase: ACOX1, ACOX3; acyl-CoA dehydrogenase: ACADM; long-chain-acyl-CoA dehydrogenase: ACADL; very long chain acyl-CoA dehydrogenase: ACADVL.
Step 6: trans-Tetradec-2-enoyl-CoA <=> (S)-3-Hydroxytetradecanoyl-CoA. (S)-3-Hydroxytetradecanoyl-CoA <=> trans-Tetradec-2-enoyl-CoA + H2O (R04740, EC 4.2.1.17). Catalysed by enoyl-CoA hydratase: ECHS1; enoyl-CoA hydratase / 3-hydroxyacyl-CoA dehydrogenase / 3,2-trans-enoyl-CoA isomerase: EHHADH; enoyl-CoA hydratase / long-chain 3-hydroxyacyl-CoA dehydrogenase: HADHA.
Step 7: (S)-3-Hydroxytetradecanoyl-CoA <=> 3-Oxotetradecanoyl-CoA. (S)-3-Hydroxytetradecanoyl-CoA + NAD+ <=> 3-Oxotetradecanoyl-CoA + NADH (R04739, EC 1.1.1.211, 1.1.1.35). Catalysed by 3-hydroxyacyl-CoA dehydrogenase: HADH; enoyl-CoA hydratase / 3-hydroxyacyl-CoA dehydrogenase / 3,2-trans-enoyl-CoA isomerase: EHHADH; enoyl-CoA hydratase / long-chain 3-hydroxyacyl-CoA dehydrogenase: HADHA.
Step 8: 3-Oxotetradecanoyl-CoA <=> Lauroyl-CoA + Acetyl-CoA. Lauroyl-CoA + Acetyl-CoA <=> CoA + 3-Oxotetradecanoyl-CoA (R03858, EC 2.3.1.16). Catalysed by acetyl-CoA acyltransferase 2: ACAA2; acetyl-CoA acyltransferase: 119231441, HADHB; acetyl-CoA acyltransferase 1: ACAA1.
Step 9: Lauroyl-CoA => 2-trans-Dodecenoyl-CoA. Lauroyl-CoA + FAD <=> 2-trans-Dodecenoyl-CoA + FADH2 (R03857, EC 1.3.3.6, 1.3.8.7, 1.3.8.8). Catalysed by acyl-CoA oxidase: ACOX1, ACOX3; acyl-CoA dehydrogenase: ACADM; long-chain-acyl-CoA dehydrogenase: ACADL.
Step 10: 2-trans-Dodecenoyl-CoA <=> (S)-3-Hydroxydodecanoyl-CoA. (S)-3-Hydroxydodecanoyl-CoA <=> 2-trans-Dodecenoyl-CoA + H2O (R04170, EC 4.2.1.17). Catalysed by enoyl-CoA hydratase: ECHS1; enoyl-CoA hydratase / 3-hydroxyacyl-CoA dehydrogenase / 3,2-trans-enoyl-CoA isomerase: EHHADH; enoyl-CoA hydratase / long-chain 3-hydroxyacyl-CoA dehydrogenase: HADHA.
Step 11: (S)-3-Hydroxydodecanoyl-CoA <=> 3-Oxododecanoyl-CoA. (S)-3-Hydroxydodecanoyl-CoA + NAD+ <=> 3-Oxododecanoyl-CoA + NADH + H+ (R04741, EC 1.1.1.211, 1.1.1.35). Catalysed by 3-hydroxyacyl-CoA dehydrogenase: HADH; enoyl-CoA hydratase / 3-hydroxyacyl-CoA dehydrogenase / 3,2-trans-enoyl-CoA isomerase: EHHADH; enoyl-CoA hydratase / long-chain 3-hydroxyacyl-CoA dehydrogenase: HADHA.
Step 12: 3-Oxododecanoyl-CoA <=> Decanoyl-CoA + Acetyl-CoA. Decanoyl-CoA + Acetyl-CoA <=> CoA + 3-Oxododecanoyl-CoA (R04742, EC 2.3.1.16). Catalysed by acetyl-CoA acyltransferase 2: ACAA2; acetyl-CoA acyltransferase: 119231441, HADHB; acetyl-CoA acyltransferase 1: ACAA1.
Step 13: Decanoyl-CoA => trans-Dec-2-enoyl-CoA. Decanoyl-CoA + FAD <=> trans-Dec-2-enoyl-CoA + FADH2 (R04754, EC 1.3.3.6, 1.3.8.7, 1.3.8.8). Catalysed by acyl-CoA oxidase: ACOX1, ACOX3; acyl-CoA dehydrogenase: ACADM; long-chain-acyl-CoA dehydrogenase: ACADL.
Step 14: trans-Dec-2-enoyl-CoA <=> (S)-Hydroxydecanoyl-CoA. (S)-Hydroxydecanoyl-CoA <=> trans-Dec-2-enoyl-CoA + H2O (R04744, EC 4.2.1.17). Catalysed by enoyl-CoA hydratase: ECHS1; enoyl-CoA hydratase / 3-hydroxyacyl-CoA dehydrogenase / 3,2-trans-enoyl-CoA isomerase: EHHADH; enoyl-CoA hydratase / long-chain 3-hydroxyacyl-CoA dehydrogenase: HADHA.
Step 15: (S)-Hydroxydecanoyl-CoA <=> 3-Oxodecanoyl-CoA. (S)-Hydroxydecanoyl-CoA + NAD+ <=> 3-Oxodecanoyl-CoA + NADH + H+ (R04743, EC 1.1.1.211, 1.1.1.35). Catalysed by 3-hydroxyacyl-CoA dehydrogenase: HADH; enoyl-CoA hydratase / 3-hydroxyacyl-CoA dehydrogenase / 3,2-trans-enoyl-CoA isomerase: EHHADH; enoyl-CoA hydratase / long-chain 3-hydroxyacyl-CoA dehydrogenase: HADHA.
Step 16: 3-Oxodecanoyl-CoA <=> Octanoyl-CoA + Acetyl-CoA. Octanoyl-CoA + Acetyl-CoA <=> CoA + 3-Oxodecanoyl-CoA (R03778, EC 2.3.1.16). Catalysed by acetyl-CoA acyltransferase 2: ACAA2; acetyl-CoA acyltransferase: 119231441, HADHB; acetyl-CoA acyltransferase 1: ACAA1.
Step 17: Octanoyl-CoA => trans-Oct-2-enoyl-CoA. Octanoyl-CoA + FAD <=> trans-Oct-2-enoyl-CoA + FADH2 (R03777, EC 1.3.3.6, 1.3.8.7, 1.3.8.8). Catalysed by acyl-CoA oxidase: ACOX1, ACOX3; acyl-CoA dehydrogenase: ACADM; long-chain-acyl-CoA dehydrogenase: ACADL.
Step 18: trans-Oct-2-enoyl-CoA <=> (S)-3-Hydroxyoctanoyl-CoA. (S)-3-Hydroxyoctanoyl-CoA <=> trans-Oct-2-enoyl-CoA + H2O (R04746, EC 4.2.1.17). Catalysed by enoyl-CoA hydratase: ECHS1; enoyl-CoA hydratase / 3-hydroxyacyl-CoA dehydrogenase / 3,2-trans-enoyl-CoA isomerase: EHHADH; enoyl-CoA hydratase / long-chain 3-hydroxyacyl-CoA dehydrogenase: HADHA.
Step 19: (S)-3-Hydroxyoctanoyl-CoA <=> 3-Oxooctanoyl-CoA. (S)-3-Hydroxyoctanoyl-CoA + NAD+ <=> 3-Oxooctanoyl-CoA + NADH + H+ (R04745, EC 1.1.1.211, 1.1.1.35). Catalysed by 3-hydroxyacyl-CoA dehydrogenase: HADH; enoyl-CoA hydratase / 3-hydroxyacyl-CoA dehydrogenase / 3,2-trans-enoyl-CoA isomerase: EHHADH; enoyl-CoA hydratase / long-chain 3-hydroxyacyl-CoA dehydrogenase: HADHA.
Step 20: 3-Oxooctanoyl-CoA <=> Hexanoyl-CoA + Acetyl-CoA. Hexanoyl-CoA + Acetyl-CoA <=> CoA + 3-Oxooctanoyl-CoA (R04747, EC 2.3.1.16). Catalysed by acetyl-CoA acyltransferase 2: ACAA2; acetyl-CoA acyltransferase: 119231441, HADHB; acetyl-CoA acyltransferase 1: ACAA1.
Step 21: Hexanoyl-CoA => trans-Hex-2-enoyl-CoA. Hexanoyl-CoA + FAD <=> trans-Hex-2-enoyl-CoA + FADH2 (R04751, EC 1.3.3.6, 1.3.8.1, 1.3.8.5, 1.3.8.7, 1.3.8.8). Catalysed by acyl-CoA oxidase: ACOX1, ACOX3; butyryl-CoA dehydrogenase: ACADS (119244903); acyl-CoA dehydrogenase: ACADM; long-chain-acyl-CoA dehydrogenase: ACADL; short-chain 2-methylacyl-CoA dehydrogenase: ACADSB (119234148).
Step 22: trans-Hex-2-enoyl-CoA <=> (S)-Hydroxyhexanoyl-CoA. (S)-Hydroxyhexanoyl-CoA <=> trans-Hex-2-enoyl-CoA + H2O (R04749, EC 4.2.1.17). Catalysed by enoyl-CoA hydratase: ECHS1; enoyl-CoA hydratase / 3-hydroxyacyl-CoA dehydrogenase / 3,2-trans-enoyl-CoA isomerase: EHHADH; enoyl-CoA hydratase / long-chain 3-hydroxyacyl-CoA dehydrogenase: HADHA.
Step 23: (S)-Hydroxyhexanoyl-CoA <=> 3-Oxohexanoyl-CoA. (S)-Hydroxyhexanoyl-CoA + NAD+ <=> 3-Oxohexanoyl-CoA + NADH + H+ (R04748, EC 1.1.1.211, 1.1.1.35). Catalysed by 3-hydroxyacyl-CoA dehydrogenase: HADH; enoyl-CoA hydratase / 3-hydroxyacyl-CoA dehydrogenase / 3,2-trans-enoyl-CoA isomerase: EHHADH; enoyl-CoA hydratase / long-chain 3-hydroxyacyl-CoA dehydrogenase: HADHA.
Step 24: 3-Oxohexanoyl-CoA <=> Butanoyl-CoA + Acetyl-CoA. Acetyl-CoA + Butanoyl-CoA <=> CoA + 3-Oxohexanoyl-CoA (R01177, EC 2.3.1.16, 2.3.1.9). Catalysed by acetyl-CoA C-acetyltransferase: ACAT1 (119240888), ACAT2 (119253028); acetyl-CoA acyltransferase 2: ACAA2; acetyl-CoA acyltransferase: 119231441, HADHB; acetyl-CoA acyltransferase 1: ACAA1.
Step 25: Butanoyl-CoA => Crotonoyl-CoA. Butanoyl-CoA + FAD <=> FADH2 + Crotonoyl-CoA (R01175, EC 1.3.3.6, 1.3.8.1, 1.3.8.7). Catalysed by acyl-CoA oxidase: ACOX1, ACOX3; butyryl-CoA dehydrogenase: ACADS; acyl-CoA dehydrogenase: ACADM; short-chain 2-methylacyl-CoA dehydrogenase: ACADSB.
Step 26: Crotonoyl-CoA <=> (S)-3-Hydroxybutanoyl-CoA. (S)-3-Hydroxybutanoyl-CoA <=> Crotonoyl-CoA + H2O (R03026, EC 4.2.1.17). Catalysed by enoyl-CoA hydratase: ECHS1; enoyl-CoA hydratase / 3-hydroxyacyl-CoA dehydrogenase / 3,2-trans-enoyl-CoA isomerase: EHHADH; enoyl-CoA hydratase / long-chain 3-hydroxyacyl-CoA dehydrogenase: HADHA.
Step 27: (S)-3-Hydroxybutanoyl-CoA <=> Acetoacetyl-CoA. (S)-3-Hydroxybutanoyl-CoA + NAD+ <=> Acetoacetyl-CoA + NADH + H+ (R01975, EC 1.1.1.35). Catalysed by 3-hydroxyacyl-CoA dehydrogenase: HADH; enoyl-CoA hydratase / 3-hydroxyacyl-CoA dehydrogenase / 3,2-trans-enoyl-CoA isomerase: EHHADH.
Step 28: Acetoacetyl-CoA <=> Acetyl-CoA. 2 Acetyl-CoA <=> CoA + Acetoacetyl-CoA (R00238, EC 2.3.1.16, 2.3.1.9). Catalysed by acetyl-CoA C-acetyltransferase: ACAT1, ACAT2; acetyl-CoA acyltransferase 2: ACAA2; acetyl-CoA acyltransferase: 119231441, HADHB; acetyl-CoA acyltransferase 1: ACAA1.

Further reactions:
Hexadecanoic acid <=> Palmitoyl-CoA. ATP + Hexadecanoic acid + CoA <=> AMP + Palmitoyl-CoA + Diphosphate (R01280, EC 6.2.1.3). Catalysed by long-chain-fatty-acid---CoA ligase: ACSL5 (119233854), ACSL6 (119242920), ACSL4 (119245969), ACSL3 (119256255), 119256986, ACSL1 (119257943); long-chain-fatty-acid---CoA ligase: 119240623, 119240625, ACSBG1 (119244273).
L-Palmitoylcarnitine => Palmitoyl-CoA. Palmitoyl-CoA + L-Carnitine <=> CoA + L-Palmitoylcarnitine (R01923, EC 2.3.1.21). Catalysed by carnitine O-palmitoyltransferase 1, liver isoform: CPT1A (119249881); carnitine O-palmitoyltransferase 2: CPT2 (119236194); carnitine O-palmitoyltransferase 1, muscle isoform: CPT1B (119247127); carnitine O-palmitoyltransferase 1, brain isoform: CPT1C (119249597).
Glutaryl-CoA => Crotonoyl-CoA. Glutaryl-CoA + FAD <=> FADH2 + Crotonoyl-CoA + CO2 (R02487, EC 1.3.8.6). Catalysed by glutaryl-CoA dehydrogenase: GCDH (119241006).
cis,cis-3,6-Dodecadienoyl-CoA <=> trans,cis-Lauro-2,6-dienoyl-CoA (R04756, EC 5.3.3.8). Catalysed by enoyl-CoA hydratase / 3-hydroxyacyl-CoA dehydrogenase / 3,2-trans-enoyl-CoA isomerase: EHHADH; Delta3-Delta2-enoyl-CoA isomerase: ECI1 (119242382); Delta3-Delta2-enoyl-CoA isomerase: 119243968, 119251820, 119251822, 119251863.
Primary alcohol <=> Aldehyde. Primary alcohol + NAD+ <=> Aldehyde + NADH + H+ (R00623, EC 1.1.1.1). Catalysed by S-(hydroxymethyl)glutathione dehydrogenase / alcohol dehydrogenase: ADH5 (119243702); alcohol dehydrogenase 1/7: 119242952, ADH7 (119243696), 119243705.
Aldehyde <=> Fatty acid. Aldehyde + NAD+ + H2O <=> Fatty acid + NADH + H+ (R00631, EC 1.2.1.3). Catalysed by aldehyde dehydrogenase (NAD+): ALDH1B1 (119230646), ALDH3A2 (119230860), ALDH2 (119244973), ALDH16A1 (119249578); aldehyde dehydrogenase family 9 member A1: ALDH9A1 (119241361); aldehyde dehydrogenase family 7 member A1: ALDH7A1 (119243529).
Fatty acid => omega-Hydroxy fatty acid. Fatty acid + Oxygen + [Reduced NADPH---hemoprotein reductase] <=> omega-Hydroxy fatty acid + [Oxidized NADPH---hemoprotein reductase] + H2O (R01348, EC 1.14.14.80). Catalysed by long-chain fatty acid omega-monooxygenase: 119242947; long-chain fatty acid omega-monooxygenase: 119237232, 119237234, 119237235.

Modules complete in this genome:
beta-Oxidation, acyl-CoA synthesis (M00086)
beta-Oxidation (M00087)
